Cysteine and methionine metabolism in Photobacterium sp.
Subsystem of Photobacterium_sp__A22_bc66__testmultiplegenomes_RAST_fbamodel_SEED_model (TheMEMOLab/SalmonMicrobialGenomeAtlas_SMGA), a genome-scale metabolic model of Photobacterium sp.. It holds 19 reactions and 20 genes.
The model file names no subsystems; reactions are grouped by the subsystem or pathway that their identifiers have in BiGG, VMH, KEGG or MetaCyc, so a group may be only a fragment of its pathway.

1. acetyl CoA L serine O acetyltransferase, EC 2.3.1.30
   Acetyl-CoA + L-Serine => CoA + O-Acetyl-L-serine  (cytosol_0)
   Genes: Photobacterium_sp._A22_bc66__testmultiplegenomes.RAST.CDS.566

2. O3 acetyl L serine hydrogen sulfide 2 amino 2 carboxyethyltransferase, EC 2.5.1.47, 2.5.1.65
   H2S + O-Acetyl-L-serine => Acetate + L-Cysteine  (cytosol_0)
   Genes: Photobacterium_sp._A22_bc66__testmultiplegenomes.RAST.CDS.3154

3. O-Acetyl-L-homoserine succinate-lyase (adding cysteine), EC 2.5.1.48
   L-Cysteine + O-Acetyl-L-homoserine <=> Acetate + H+ + Cystathionine  (cytosol_0)
   Genes: Photobacterium_sp._A22_bc66__testmultiplegenomes.RAST.CDS.596

4. RXN-721
   L-Cysteine + O-Acetyl-L-homoserine <=> Acetate + H+ + (2R)-2-azaniumyl-4-{[(2R)-2-azaniumyl-2-carboxylatoethyl]sulfanyl}butanoate  (cytosol_0)
   Genes: Photobacterium_sp._A22_bc66__testmultiplegenomes.RAST.CDS.596

5. O Succinyl L homoserine succinate lyase adding cysteine, EC 2.5.1.48, 4.2.99.9
   L-Cysteine + O-Succinyl-L-homoserine <=> Succinate + H+ + (2R)-2-azaniumyl-4-{[(2R)-2-azaniumyl-2-carboxylatoethyl]sulfanyl}butanoate  (cytosol_0)
   Genes: Photobacterium_sp._A22_bc66__testmultiplegenomes.RAST.CDS.596 or Photobacterium_sp._A22_bc66__testmultiplegenomes.RAST.CDS.2428

6. L-Cysteine:2-oxoglutarate aminotransferase, EC 2.6.1.1, 2.6.1.3
   2-Oxoglutarate + L-Cysteine <=> L-Glutamate + Mercaptopyruvate  (cytosol_0)
   Genes: Photobacterium_sp._A22_bc66__testmultiplegenomes.RAST.CDS.4010 or Photobacterium_sp._A22_bc66__testmultiplegenomes.RAST.CDS.4804 or Photobacterium_sp._A22_bc66__testmultiplegenomes.RAST.CDS.641 or Photobacterium_sp._A22_bc66__testmultiplegenomes.RAST.CDS.1629 or Photobacterium_sp._A22_bc66__testmultiplegenomes.RAST.CDS.640 or Photobacterium_sp._A22_bc66__testmultiplegenomes.RAST.CDS.4416

7. S-Adenosyl-L-homocysteine homocysteinylribohydrolase, EC 3.2.2.9
   H2O + S-Adenosyl-homocysteine <=> Adenine + S-Ribosylhomocysteine  (cytosol_0)
   Genes: Photobacterium_sp._A22_bc66__testmultiplegenomes.RAST.CDS.3459

8. Methylthioadenosine methylthioribohydrolase, EC 3.2.2.16, 3.2.2.9
   H2O + 5-Methylthioadenosine <=> Adenine + 5-Methylthio-D-ribose  (cytosol_0)
   Genes: Photobacterium_sp._A22_bc66__testmultiplegenomes.RAST.CDS.3459 and Photobacterium_sp._A22_bc66__testmultiplegenomes.RAST.CDS.3459

9. O acetyl L homoserine hydrogen sulfide S 3 amino 3 carboxypropyltransferase, EC 2.5.1.49, 4.2.99.10
   H2S + O-Acetyl-L-homoserine => Acetate + Homocysteine  (cytosol_0)
   Genes: Photobacterium_sp._A22_bc66__testmultiplegenomes.RAST.CDS.2428

10. 5 Methyltetrahydropteroyltri L glutamate L homocysteine S methyltransferase, EC 2.1.1.14
   Homocysteine + 5-Methyltetrahydropteroyltri-L-glutamate <=> L-Methionine + Tetrahydropteroyltri-L-glutamate  (cytosol_0)
   Genes: Photobacterium_sp._A22_bc66__testmultiplegenomes.RAST.CDS.2665

11. ATP L methionine S adenosyltransferase, EC 2.5.1.6
   H2O + ATP + L-Methionine => Phosphate + PPi + S-Adenosyl-L-methionine + H+  (cytosol_0)
   Genes: Photobacterium_sp._A22_bc66__testmultiplegenomes.RAST.CDS.869

12. L-methionine:oxidized-thioredoxin S-oxidoreductase, EC 1.8.4.13, 1.8.4.14
   H2O + L-Methionine + trdox <=> L-Methionine S-oxide + trdrd  (cytosol_0)
   Genes: (Photobacterium_sp._A22_bc66__testmultiplegenomes.RAST.CDS.2034 or Photobacterium_sp._A22_bc66__testmultiplegenomes.RAST.CDS.68 or Photobacterium_sp._A22_bc66__testmultiplegenomes.RAST.CDS.2035) or Photobacterium_sp._A22_bc66__testmultiplegenomes.RAST.CDS.2239

13. O acetyl L homoserine acetate lyase L homocysteine forming
   H2S2O3 + O-Acetyl-L-homoserine + trdrd => Acetate + H+ + Sulfite + Homocysteine + trdox  (cytosol_0)
   Genes: Photobacterium_sp._A22_bc66__testmultiplegenomes.RAST.CDS.2428

14. 5-Methyltetrahydrofolate:L-homocysteine S-methyltransferase, EC 2.1.1.13
   Homocysteine + 5-Methyltetrahydrofolate <=> L-Methionine + Tetrahydrofolate  (cytosol_0)
   Genes: Photobacterium_sp._A22_bc66__testmultiplegenomes.RAST.CDS.702

15. S-Adenosylmethioninamine:putrescine 3-aminopropyltransferase, EC 2.5.1.16
   Putrescine + S-Adenosylmethioninamine => H+ + 5-Methylthioadenosine + Spermidine  (cytosol_0)
   Genes: Photobacterium_sp._A22_bc66__testmultiplegenomes.RAST.CDS.2347

16. Succinyl-CoA:L-homoserine O-succinyltransferase, EC 2.3.1.46
   Succinyl-CoA + L-Homoserine => CoA + O-Succinyl-L-homoserine  (cytosol_0)
   Genes: Photobacterium_sp._A22_bc66__testmultiplegenomes.RAST.CDS.78

17. O4 succinyl L homoserine hydrogen sulfide S 3 amino 3 carboxypropyltransferase, EC 2.5.1.-, 2.5.1.48
   H2S + O-Succinyl-L-homoserine => Succinate + Homocysteine  (cytosol_0)
   Genes: Photobacterium_sp._A22_bc66__testmultiplegenomes.RAST.CDS.596 or Photobacterium_sp._A22_bc66__testmultiplegenomes.RAST.CDS.2428

18. O Succinyl L homoserine succinate lyase deaminating 2 oxobutanoate forming, EC 2.5.1.48, 4.3.1.-
   H2O + O-Succinyl-L-homoserine => NH3 + Succinate + H+ + 2-Oxobutyrate  (cytosol_0)
   Genes: Photobacterium_sp._A22_bc66__testmultiplegenomes.RAST.CDS.596

19. S-Adenosyl-L-homocysteine hydrolase, EC 3.3.1.1
   S-Adenosyl-homocysteine + H2O => Adenosine + Homocysteine  (cytosol_0)
   Genes: unknown gene

Genes: Photobacterium_sp._A22_bc66__testmultiplegenomes.RAST.CDS.566, Photobacterium_sp._A22_bc66__testmultiplegenomes.RAST.CDS.3459, Photobacterium_sp._A22_bc66__testmultiplegenomes.RAST.CDS.3154, Photobacterium_sp._A22_bc66__testmultiplegenomes.RAST.CDS.596, Photobacterium_sp._A22_bc66__testmultiplegenomes.RAST.CDS.2428, Photobacterium_sp._A22_bc66__testmultiplegenomes.RAST.CDS.2665, Photobacterium_sp._A22_bc66__testmultiplegenomes.RAST.CDS.869, Photobacterium_sp._A22_bc66__testmultiplegenomes.RAST.CDS.4010, Photobacterium_sp._A22_bc66__testmultiplegenomes.RAST.CDS.4804, Photobacterium_sp._A22_bc66__testmultiplegenomes.RAST.CDS.641, Photobacterium_sp._A22_bc66__testmultiplegenomes.RAST.CDS.1629, Photobacterium_sp._A22_bc66__testmultiplegenomes.RAST.CDS.640, Photobacterium_sp._A22_bc66__testmultiplegenomes.RAST.CDS.4416, Photobacterium_sp._A22_bc66__testmultiplegenomes.RAST.CDS.2034, Photobacterium_sp._A22_bc66__testmultiplegenomes.RAST.CDS.68, Photobacterium_sp._A22_bc66__testmultiplegenomes.RAST.CDS.2035, Photobacterium_sp._A22_bc66__testmultiplegenomes.RAST.CDS.2239, Photobacterium_sp._A22_bc66__testmultiplegenomes.RAST.CDS.702, Photobacterium_sp._A22_bc66__testmultiplegenomes.RAST.CDS.2347, Photobacterium_sp._A22_bc66__testmultiplegenomes.RAST.CDS.78